Peptidoglycan biosynthesis in Phycicoccus endophyticus

Class: Cell wall biogenesis. Proteins placed by automatic annotation (unreviewed entries).

Member: D-alanine--D-alanine ligase (EC 6.3.2.4). Genes: ddl (H9L10_08215, A0A7G9QYB5)
  2 D-alanine + ATP = D-alanyl-D-alanine + ADP + phosphate + H(+) [RHEA:11224]
Member: glutamate racemase (EC 5.1.1.3). Genes: murI (H9L10_03165, A0A7G9R3A9)
  L-glutamate = D-glutamate [RHEA:12813]
Member: UDP-N-acetylmuramoyl-L-alanine--D-glutamate ligase (EC 6.3.2.9). Genes: murD (H9L10_07240, A0A7G9R547)
  UDP-N-acetyl-alpha-D-muramoyl-L-alanine + D-glutamate + ATP = UDP-N-acetyl-alpha-D-muramoyl-L-alanyl-D-glutamate + ADP + phosphate + H(+) [RHEA:16429]
Member: UDP-N-acetylmuramate--L-alanine ligase (EC 6.3.2.8). Genes: murC (H9L10_07225, A0A7G9R544)
  UDP-N-acetyl-alpha-D-muramate + L-alanine + ATP = UDP-N-acetyl-alpha-D-muramoyl-L-alanine + ADP + phosphate + H(+) [RHEA:23372]
Member: UDP-N-acetylmuramoyl-L-alanyl-D-glutamate--2,6-diaminopimelate ligase (EC 6.3.2.13). Genes: murE (H9L10_07255, A0A7G9R550)
  UDP-N-acetyl-alpha-D-muramoyl-L-alanyl-D-glutamate + meso-2,6-diaminopimelate + ATP = UDP-N-acetyl-alpha-D-muramoyl-L-alanyl-gamma-D-glutamyl-meso-2,6-diaminopimelate + ADP + phosphate + H(+) [RHEA:23676]
Member: UDP-N-acetylmuramoyl-tripeptide--D-alanyl-D-alanine ligase (EC 6.3.2.10). Genes: murF (H9L10_07250, A0A7G9R549)
  D-alanyl-D-alanine + UDP-N-acetyl-alpha-D-muramoyl-L-alanyl-gamma-D-glutamyl-meso-2,6-diaminopimelate + ATP = UDP-N-acetyl-alpha-D-muramoyl-L-alanyl-gamma-D-glutamyl-meso-2,6-diaminopimeloyl-D-alanyl-D-alanine + ADP + phosphate + H(+) [RHEA:28374]
Member: phospho-N-acetylmuramoyl-pentapeptide-transferase (EC 2.7.8.13). Genes: mraY (H9L10_07245, A0A7G9R548)
  UDP-N-acetyl-alpha-D-muramoyl-L-alanyl-gamma-D-glutamyl-meso-2,6-diaminopimeloyl-D-alanyl-D-alanine + di-trans,octa-cis-undecaprenyl phosphate = di-trans,octa-cis-undecaprenyl diphospho-N-acetyl-alpha-D-muramoyl-L-alanyl-D-glutamyl-meso-2,6-diaminopimeloyl-D-alanyl-D-alanine + UMP [RHEA:28386]
Member: undecaprenyldiphospho-muramoylpentapeptide beta-N-acetylglucosaminyltransferase (EC 2.4.1.227). Genes: murG (H9L10_07230, A0A7G9R545)
  di-trans,octa-cis-undecaprenyl diphospho-N-acetyl-alpha-D-muramoyl-L-alanyl-D-glutamyl-meso-2,6-diaminopimeloyl-D-alanyl-D-alanine + UDP-N-acetyl-alpha-D-glucosamine = di-trans,octa-cis-undecaprenyl diphospho-[N-acetyl-alpha-D-glucosaminyl-(1->4)]-N-acetyl-alpha-D-muramoyl-L-alanyl-D-glutamyl-meso-2,6-diaminopimeloyl-D-alanyl-D-alanine + UDP + H(+) [RHEA:31227]
Member: lipid II isoglutaminyl synthase (glutamine-hydrolyzing) (EC 6.3.5.13); glutaminase (EC 3.5.1.2). Genes: gatD (H9L10_01835, A0A7G9R2N1)
  beta-D-GlcNAc-(1->4)-Mur2Ac(oyl-L-Ala-gamma-D-Glu-L-Lys-D-Ala-D-Ala)-di-trans,octa-cis-undecaprenyl diphosphate + L-glutamine + ATP + H2O = beta-D-GlcNAc-(1->4)-Mur2Ac(oyl-L-Ala-D-isoglutaminyl-L-Lys-D-Ala-D-Ala)-di-trans,octa-cis-undecaprenyl diphosphate + L-glutamate + ADP + phosphate + H(+) [RHEA:57928]
  L-glutamine + H2O = L-glutamate + NH4(+) [RHEA:15889]
Member: lipid II isoglutaminyl synthase (glutamine-hydrolyzing) (EC 6.3.5.13). Genes: murT (H9L10_01830, A0A7G9R2N0)
  beta-D-GlcNAc-(1->4)-Mur2Ac(oyl-L-Ala-gamma-D-Glu-L-Lys-D-Ala-D-Ala)-di-trans,octa-cis-undecaprenyl diphosphate + L-glutamine + ATP + H2O = beta-D-GlcNAc-(1->4)-Mur2Ac(oyl-L-Ala-D-isoglutaminyl-L-Lys-D-Ala-D-Ala)-di-trans,octa-cis-undecaprenyl diphosphate + L-glutamate + ADP + phosphate + H(+) [RHEA:57928]
  beta-D-GlcNAc-(1->4)-Mur2Ac(oyl-L-Ala-gamma-D-O-P-Glu-L-Lys-D-Ala-D-Ala)-di-trans,octa-cis-undecaprenyl diphosphate + NH4(+) = beta-D-GlcNAc-(1->4)-Mur2Ac(oyl-L-Ala-D-isoglutaminyl-L-Lys-D-Ala-D-Ala)-di-trans,octa-cis-undecaprenyl diphosphate + phosphate + H(+) [RHEA:57932]
  beta-D-GlcNAc-(1->4)-Mur2Ac(oyl-L-Ala-gamma-D-Glu-L-Lys-D-Ala-D-Ala)-di-trans,octa-cis-undecaprenyl diphosphate + ATP = beta-D-GlcNAc-(1->4)-Mur2Ac(oyl-L-Ala-gamma-D-O-P-Glu-L-Lys-D-Ala-D-Ala)-di-trans,octa-cis-undecaprenyl diphosphate + ADP [RHEA:59488]
Other members. Genes: H9L10_13255 (A0A7G9R0Q4), H9L10_09515 (A0A7G9R5Y6)
